Dimethylallyl diphosphate biosynthesis in Streptomonospora litoralis

Class: Isoprenoid biosynthesis. Proteins placed by automatic annotation (unreviewed entries).

Sub-pathway: dimethylallyl diphosphate from (2E)-4-hydroxy-3-methylbutenyl diphosphate
Step 1 of 1: 4-hydroxy-3-methylbut-2-enyl diphosphate reductase (EC 1.17.7.4). Genes: ispH2 (EKD16_15010, A0A4P6Q3K2)
  isopentenyl diphosphate + 2 oxidized [2Fe-2S]-[ferredoxin] + H2O = (2E)-4-hydroxy-3-methylbut-2-enyl diphosphate + 2 reduced [2Fe-2S]-[ferredoxin] + 2 H(+) [RHEA:24488]
  dimethylallyl diphosphate + 2 oxidized [2Fe-2S]-[ferredoxin] + H2O = (2E)-4-hydroxy-3-methylbut-2-enyl diphosphate + 2 reduced [2Fe-2S]-[ferredoxin] + 2 H(+) [RHEA:24825]
Step 1 of 1: 4-hydroxy-3-methylbut-2-enyl diphosphate reductase (EC 1.17.7.4). Genes: ispH1 (EKD16_03515, A0A4P6Q1D5)
  dimethylallyl diphosphate + 2 oxidized [2Fe-2S]-[ferredoxin] + H2O = (2E)-4-hydroxy-3-methylbut-2-enyl diphosphate + 2 reduced [2Fe-2S]-[ferredoxin] + 2 H(+) [RHEA:24825]
  isopentenyl diphosphate + 2 oxidized [2Fe-2S]-[ferredoxin] + H2O = (2E)-4-hydroxy-3-methylbut-2-enyl diphosphate + 2 reduced [2Fe-2S]-[ferredoxin] + 2 H(+) [RHEA:24488]

Sub-pathway: dimethylallyl diphosphate from isopentenyl diphosphate
Step 1 of 1: isopentenyl-diphosphate Delta-isomerase (EC 5.3.3.2). Genes: idi (EKD16_08480, A0A4P6Q0A1)
  isopentenyl diphosphate = dimethylallyl diphosphate [RHEA:23284]
